Pathway: Exopolysaccharide biosynthesis - Micavibrio aeruginosavorus ARL-13
KEGG pathway mai00543
Organism: Micavibrio aeruginosavorus ARL-13 (Prokaryotes > Bacteria > Bdellovibrionota > Micavibrio)
Derived from the reference map by orthology, which does not show that the pathway is active here.
Class: Metabolism > Glycan biosynthesis and metabolism

Extracellular polysaccharides or exopolysaccharides (EPS) are diverse macromolecules synthesized by microorganisms and secreted into the surrounding environment. Major parts of biofilms for bacterial communities are formed by exopolysaccharides, such as colonic acid, alginate, Psl polysaccharide, poly-N-acetyl-glucosamine and vibrio polysaccharide. Other examples of EPSs include amylovoran and stewartan in plant-pathogenic bacteria, as well as industrially used xanthan.

Genes
- MICA_502: glycosyl transferase 4 family protein [K02851; EC 2.7.8.33, 2.7.8.35]
- MICA_1311: MBOAT family protein [K19294]
- cysE (MICA_1617): serine O-acetyltransferase [K00640; EC 2.3.1.30]
